EMBL GEMs Mediterranea massiliensis Marseille P2645: Amino Acid Metabolism
Organism: Mediterranea massiliensis Marseille P2645
8 reactions and 5 genes.
The model file names no subsystems; reactions are grouped by the subsystem or pathway that their identifiers have in BiGG, VMH, KEGG or MetaCyc, so a group may be only a fragment of its pathway.

- L-Alanine + H2O + NAD+ => H+ + NADH + Ammonium + Pyruvate in the cytosol. L-alanine dehydrogenase (EC 1.4.1.1), encoded by ald [WP_022019451_1].
- L-Aspartate 4-semialdehyde + H+ + NADPH + Putrescine => H2O + NADP+ + Carboxyspermidine in the cytosol. Carboxyspermidine dehydrogenase (EC 1.5.1.43), encoded by BQ7483_RS05685 [WP_022020107_1].
- H+ + Carboxyspermidine => CO2 + Spermidine in the cytosol. Carboxynorspermidine decarboxylase (EC 4.1.1.96), encoded by nspC [WP_022019528_1].
- LL-2,6-Diaminoheptanedioate + 2-Oxoglutarate => L-Glutamate + H+ + H2O + 2,3,4,5-Tetrahydrodipicolinate in the cytosol. LL-diaminopimelate aminotransferase (EC 2.6.1.83), encoded by BQ7483_RS08885 [WP_022020934_1].
- N2-Acetyl-L-ornithine + L-Glutamate <=> N-Acetyl-L-glutamate + Ornithine in the cytosol. Ornithine transacetylase (EC 2.3.1.35), no gene assigned.
- ATP + CoA + 4-Hydroxyphenylacetate => AMP + Diphosphate + 4 Hydroxyphenylacetyl CoA C29H42N7O18P3S in the cytosol. Phenylacetate-CoA ligase (hydroxyphenylacetate) (EC 6.2.1.-), encoded by BQ7483_RS03115 [WP_022020606_1].
- ATP + CoA + Indole 3 acetate => AMP + Diphosphate + S-2-(indol-3-yl)acetyl-CoA in the cytosol. Phenylacetate-CoA ligase (indoleacetate), encoded by BQ7483_RS03115 [WP_022020606_1].
- Glyceraldehyde 3-phosphate + L-Glutamine + Alpha-D-Ribose 5-phosphate => L-Glutamate + H+ + 3 H2O + Phosphate + Pyridoxal 5'-phosphate in the cytosol. Pyridoxal-5-phosphate synthase, no gene assigned.